Lipid IV(A) biosynthesis in Aquirufa nivalisilvae

Class: Glycolipid biosynthesis. Proteins placed by automatic annotation (unreviewed entries).

Sub-pathway: lipid IV(A) from (3R)-3-hydroxytetradecanoyl-[acyl-carrier-protein] and UDP-N-acetyl-alpha-D-glucosamine
Step 2 of 6: UDP-3-O-acyl-N-acetylglucosamine deacetylase (EC 3.5.1.108); 3-hydroxyacyl-[acyl-carrier-protein] dehydratase (EC 4.2.1.59). Genes: lpxC (HME7025_01294, A0A2S2DUX5)
  a UDP-3-O-[(3R)-3-hydroxyacyl]-N-acetyl-alpha-D-glucosamine + H2O = a UDP-3-O-[(3R)-3-hydroxyacyl]-alpha-D-glucosamine + acetate [RHEA:67816]
  a (3R)-hydroxyacyl-[ACP] = a (2E)-enoyl-[ACP] + H2O [RHEA:13097]
Step 6 of 6: tetraacyldisaccharide 4'-kinase (EC 2.7.1.130). Genes: lpxK (HME7025_01173, A0A2S2DUK4)
  a lipid A disaccharide + ATP = a lipid IVA + ADP + H(+) [RHEA:67840]
